Pathway: Nucleocytoplasmic transport - Babylonia areolata (ivory shell)
KEGG pathway barl03013
Organism: Babylonia areolata (ivory shell) (Eukaryotes > Animals > other Protostomes > Mollusks)
The steps and any description are KEGG's general ones. This genome's genes are matched to them by orthology.
Only part of this genome's gene assignments is listed here.
Class: Genetic Information Processing > Translation

The exchange of molecules between the nucleus and cytoplasm is mediated through nuclear pore complexes (NPCs) embedded in the nuclear envelope. The NPC is composed of highly conserved, distinct structural modules: the inner pore ring, the cytoplasmic and nuclear rings as well as the cytoplasmic filaments and the nuclear basket. Nuclear transport receptors (e.g. importins and exportins) mediate translocation of cargos through the NPC. Cargo proteins harbouring a nuclear export signal (NES) bind to exportins and Ran-GTP to form an export complex in the nucleoplasm. Nuclear export of bulk mRNA is provided by the non-karyopherin transport proteins TAP-p15 in a Ran-GTP-independent manner. Several EJC factors are known to function in mRNA export.

Genes:
  143291114: elongation factor 1-alpha [K03231]
  143291249: 60S ribosomal export protein NMD3 [K07562]
  143294676: nucleoprotein TPR [K09291]
  143284060: small ubiquitin-related modifier 3-like [K12160]
  143276162: ATP-dependent RNA helicase UAP56/SUB2 [K12812; EC 5.6.2.7]
  143296906: RNA-binding protein 8A [K12876]
  143294896: protein mago nashi [K12877]
  143294762: THO complex subunit 1 [K12878]
  143283754: THO complex subunit 2 [K12879]
  143297341: THO complex subunit 3 [K12880]
  143280746: THO complex subunit 4 [K12881]
  143297421: nuclear cap-binding protein subunit 1 [K12882]
  143275620: nuclear cap-binding protein subunit 2 [K12883]
  143295765: pinin [K13114]
  143288596: THO complex subunit 5 [K13174]
  143288299: THO complex subunit 6 [K13175]
  143285160: THO complex subunit 7 [K13176]
  143284562: protein transport protein SEC13 [K14004]
  143281042: nuclear RNA export factor [K14284]
  143298482: NTF2-related export protein 1/2 [K14285]
  143284563: exportin-T [K14288]
  143296156: exportin-5 [K14289]
  143296447: exportin-1 [K14290]
  143282197: phosphorylated adapter RNA export protein [K14291]
  143287833: importin subunit beta-1-like isoform X1 [K14293]
  143293779: partner of Y14 and mago [K14294]
  143300988: nuclear pore complex protein Nup50 [K14295]
  143294737: nuclear pore complex protein Nup153 [K14296]
  143294755: mRNA export factor [K14298]
  143295795: nuclear pore complex protein Nup133 [K14300]
  143293906: nuclear pore complex protein Nup107 [K14301]
  143298116: nuclear pore complex protein Nup37 [K14302]
  143287019: nuclear pore complex protein Nup160 [K14303]
  143291372: nuclear pore complex protein Nup85 [K14304]
  143283074: nuclear pore complex protein Nup43 [K14305]
  143286495: nuclear pore complex protein Nup62 [K14306]
  143298708: nucleoporin p58/p45 [K14307]
  143298495: nuclear pore complex protein Nup54 [K14308]
  143285522: nuclear pore complex protein Nup93 [K14309]
  143282882: nuclear pore complex protein Nup205 [K14310]
  143276315: nuclear pore complex protein Nup188 [K14311]
  143294748: nuclear pore complex protein Nup155 [K14312]
  143301093: nuclear pore complex protein Nup53 [K14313]
  143301243: nuclear pore complex protein Nup210 [K14314]
  143295446: nucleoporin NDC1 [K14315]
  143300535: aladin [K14320]
  143276900: nucleoporin-like protein 2 [K14321]
  143283065: histone deacetylase complex subunit SAP18 [K14324]
  143280804: RNA-binding protein with serine-rich domain 1 [K14325]
  143282162: regulator of nonsense transcripts 1 [K14326; EC 5.6.2.5, 5.6.2.3]
  143299927: regulator of nonsense transcripts 2 [K14327]
  143297758: importin subunit alpha-1/8 [K15043]
  143282942: transportin-3 [K15436]
  143295257: exportin-2 (importin alpha re-exporter) [K18423]
  143301124: exportin-7 [K18460]
  143287443: ATP-dependent RNA helicase DDX19A-like [K18655; EC 5.6.2.7]
  143302244: nucleoporin GLE1 [K18723]
  143279650: transportin-1 [K18752]
  143286066: importin-4 [K20221]
  143301659: importin-7 [K20223]
  143299462: importin-9 [K20224]
  143299084: transmembrane protein 33 [K20724]
  143297250: importin-11 [K25201]
  143297739: exportin-4 [K25203]
  143280375: exportin-6 [K25204]
